Organism: Rickettsia monacensis. Proteins placed by automatic annotation (unreviewed entries).

Sub-pathway: 5-amino-1-(5-phospho-D-ribosyl)imidazole-4-carboxamide from 5-amino-1-(5-phospho-D-ribosyl)imidazole-4-carboxylate
Step 1 of 2: phosphoribosylaminoimidazolesuccinocarboxamide synthase (EC 6.3.2.6). Genes: purC (RMONA_00255, A0A0B7J2I3)
  5-amino-1-(5-phospho-D-ribosyl)imidazole-4-carboxylate + L-aspartate + ATP = (2S)-2-[5-amino-1-(5-phospho-beta-D-ribosyl)imidazole-4-carboxamido]succinate + ADP + phosphate + 2 H(+) [RHEA:22628]

Pathway: IMP biosynthesis via de novo pathway (purine metabolism) in Rickettsia monacensis.
